Organism: Vitis vinifera
Source: PlantRegMap (part 7 of 7)
Method: promoter scan with the factor's binding motif, no further support

Genes with the motif in their promoter, continued:
GSVIVG01033986001, GSVIVG01033988001, GSVIVG01033990001, GSVIVG01033994001, GSVIVG01033996001, GSVIVG01033998001, GSVIVG01033999001, GSVIVG01034001001, GSVIVG01034003001, GSVIVG01034006001, GSVIVG01034015001, GSVIVG01034017001, GSVIVG01034019001, GSVIVG01034022001, GSVIVG01034023001, GSVIVG01034024001, GSVIVG01034025001, GSVIVG01034027001, GSVIVG01034028001, GSVIVG01034032001, GSVIVG01034034001, GSVIVG01034036001, GSVIVG01034042001, GSVIVG01034048001, GSVIVG01034054001,
GSVIVG01034055001, GSVIVG01034066001, GSVIVG01034073001, GSVIVG01034074001, GSVIVG01034078001, GSVIVG01034082001, GSVIVG01034086001, GSVIVG01034087001, GSVIVG01034091001, GSVIVG01034092001, GSVIVG01034099001, GSVIVG01034119001, GSVIVG01034123001, GSVIVG01034128001, GSVIVG01034129001, GSVIVG01034132001, GSVIVG01034133001, GSVIVG01034135001, GSVIVG01034137001, GSVIVG01034138001, GSVIVG01034139001, GSVIVG01034141001, GSVIVG01034142001, GSVIVG01034143001, GSVIVG01034146001,
GSVIVG01034148001, GSVIVG01034151001, GSVIVG01034152001, GSVIVG01034155001, GSVIVG01034156001, GSVIVG01034157001, GSVIVG01034158001, GSVIVG01034162001, GSVIVG01034163001, GSVIVG01034167001, GSVIVG01034172001, GSVIVG01034173001, GSVIVG01034179001, GSVIVG01034182001, GSVIVG01034183001, GSVIVG01034185001, GSVIVG01034189001, GSVIVG01034193001, GSVIVG01034212001, GSVIVG01034221001, GSVIVG01034224001, GSVIVG01034226001, GSVIVG01034241001, GSVIVG01034242001, GSVIVG01034245001,
GSVIVG01034247001, GSVIVG01034255001, GSVIVG01034257001, GSVIVG01034259001, GSVIVG01034261001, GSVIVG01034263001, GSVIVG01034264001, GSVIVG01034268001, GSVIVG01034279001, GSVIVG01034280001, GSVIVG01034289001, GSVIVG01034295001, GSVIVG01034297001, GSVIVG01034311001, GSVIVG01034320001, GSVIVG01034326001, GSVIVG01034329001, GSVIVG01034331001, GSVIVG01034334001, GSVIVG01034346001, GSVIVG01034350001, GSVIVG01034354001, GSVIVG01034357001, GSVIVG01034359001, GSVIVG01034360001,
GSVIVG01034362001, GSVIVG01034366001, GSVIVG01034367001, GSVIVG01034373001, GSVIVG01034377001, GSVIVG01034388001, GSVIVG01034389001, GSVIVG01034392001, GSVIVG01034393001, GSVIVG01034394001, GSVIVG01034396001, GSVIVG01034397001, GSVIVG01034410001, GSVIVG01034414001, GSVIVG01034418001, GSVIVG01034419001, GSVIVG01034421001, GSVIVG01034427001, GSVIVG01034432001, GSVIVG01034433001, GSVIVG01034446001, GSVIVG01034451001, GSVIVG01034469001, GSVIVG01034473001, GSVIVG01034477001,
GSVIVG01034478001, GSVIVG01034484001, GSVIVG01034486001, GSVIVG01034488001, GSVIVG01034489001, GSVIVG01034490001, GSVIVG01034493001, GSVIVG01034496001, GSVIVG01034498001, GSVIVG01034502001, GSVIVG01034509001, GSVIVG01034511001, GSVIVG01034519001, GSVIVG01034520001, GSVIVG01034521001, GSVIVG01034527001, GSVIVG01034528001, GSVIVG01034532001, GSVIVG01034533001, GSVIVG01034539001, GSVIVG01034544001, GSVIVG01034552001, GSVIVG01034556001, GSVIVG01034558001, GSVIVG01034559001,
GSVIVG01034561001, GSVIVG01034568001, GSVIVG01034572001, GSVIVG01034575001, GSVIVG01034576001, GSVIVG01034578001, GSVIVG01034581001, GSVIVG01034589001, GSVIVG01034590001, GSVIVG01034595001, GSVIVG01034599001, GSVIVG01034602001, GSVIVG01034603001, GSVIVG01034612001, GSVIVG01034614001, GSVIVG01034617001, GSVIVG01034618001, GSVIVG01034626001, GSVIVG01034628001, GSVIVG01034629001, GSVIVG01034635001, GSVIVG01034644001, GSVIVG01034645001, GSVIVG01034648001, GSVIVG01034651001,
GSVIVG01034656001, GSVIVG01034662001, GSVIVG01034671001, GSVIVG01034672001, GSVIVG01034673001, GSVIVG01034674001, GSVIVG01034677001, GSVIVG01034681001, GSVIVG01034683001, GSVIVG01034684001, GSVIVG01034690001, GSVIVG01034700001, GSVIVG01034702001, GSVIVG01034704001, GSVIVG01034705001, GSVIVG01034707001, GSVIVG01034710001, GSVIVG01034713001, GSVIVG01034724001, GSVIVG01034732001, GSVIVG01034736001, GSVIVG01034740001, GSVIVG01034743001, GSVIVG01034746001, GSVIVG01034750001,
GSVIVG01034756001, GSVIVG01034759001, GSVIVG01034764001, GSVIVG01034769001, GSVIVG01034779001, GSVIVG01034780001, GSVIVG01034788001, GSVIVG01034789001, GSVIVG01034800001, GSVIVG01034828001, GSVIVG01034835001, GSVIVG01034837001, GSVIVG01034838001, GSVIVG01034848001, GSVIVG01034858001, GSVIVG01034860001, GSVIVG01034864001, GSVIVG01034874001, GSVIVG01034878001, GSVIVG01034887001, GSVIVG01034888001, GSVIVG01034890001, GSVIVG01034891001, GSVIVG01034893001, GSVIVG01034894001,
GSVIVG01034895001, GSVIVG01034900001, GSVIVG01034904001, GSVIVG01034905001, GSVIVG01034907001, GSVIVG01034914001, GSVIVG01034915001, GSVIVG01034917001, GSVIVG01034920001, GSVIVG01034929001, GSVIVG01034930001, GSVIVG01034933001, GSVIVG01034942001, GSVIVG01034943001, GSVIVG01034944001, GSVIVG01034949001, GSVIVG01034950001, GSVIVG01034951001, GSVIVG01034956001, GSVIVG01034959001, GSVIVG01034962001, GSVIVG01034964001, GSVIVG01034965001, GSVIVG01034966001, GSVIVG01034968001,
GSVIVG01034979001, GSVIVG01034988001, GSVIVG01034989001, GSVIVG01034990001, GSVIVG01034991001, GSVIVG01034992001, GSVIVG01034993001, GSVIVG01034996001, GSVIVG01034998001, GSVIVG01035001001, GSVIVG01035003001, GSVIVG01035006001, GSVIVG01035014001, GSVIVG01035017001, GSVIVG01035019001, GSVIVG01035021001, GSVIVG01035022001, GSVIVG01035025001, GSVIVG01035029001, GSVIVG01035031001, GSVIVG01035034001, GSVIVG01035039001, GSVIVG01035041001, GSVIVG01035042001, GSVIVG01035043001,
GSVIVG01035045001, GSVIVG01035048001, GSVIVG01035049001, GSVIVG01035050001, GSVIVG01035051001, GSVIVG01035054001, GSVIVG01035055001, GSVIVG01035059001, GSVIVG01035060001, GSVIVG01035061001, GSVIVG01035062001, GSVIVG01035069001, GSVIVG01035075001, GSVIVG01035079001, GSVIVG01035089001, GSVIVG01035091001, GSVIVG01035093001, GSVIVG01035095001, GSVIVG01035106001, GSVIVG01035108001, GSVIVG01035117001, GSVIVG01035118001, GSVIVG01035120001, GSVIVG01035122001, GSVIVG01035125001,
GSVIVG01035126001, GSVIVG01035134001, GSVIVG01035135001, GSVIVG01035138001, GSVIVG01035140001, GSVIVG01035142001, GSVIVG01035144001, GSVIVG01035145001, GSVIVG01035146001, GSVIVG01035158001, GSVIVG01035161001, GSVIVG01035166001, GSVIVG01035204001, GSVIVG01035207001, GSVIVG01035211001, GSVIVG01035212001, GSVIVG01035214001, GSVIVG01035215001, GSVIVG01035226001, GSVIVG01035227001, GSVIVG01035228001, GSVIVG01035231001, GSVIVG01035235001, GSVIVG01035238001, GSVIVG01035240001,
GSVIVG01035241001, GSVIVG01035242001, GSVIVG01035243001, GSVIVG01035248001, GSVIVG01035252001, GSVIVG01035255001, GSVIVG01035260001, GSVIVG01035263001, GSVIVG01035266001, GSVIVG01035272001, GSVIVG01035277001, GSVIVG01035279001, GSVIVG01035285001, GSVIVG01035288001, GSVIVG01035290001, GSVIVG01035294001, GSVIVG01035295001, GSVIVG01035296001, GSVIVG01035298001, GSVIVG01035299001, GSVIVG01035303001, GSVIVG01035304001, GSVIVG01035318001, GSVIVG01035319001, GSVIVG01035325001,
GSVIVG01035326001, GSVIVG01035328001, GSVIVG01035332001, GSVIVG01035337001, GSVIVG01035340001, GSVIVG01035343001, GSVIVG01035344001, GSVIVG01035345001, GSVIVG01035351001, GSVIVG01035352001, GSVIVG01035354001, GSVIVG01035357001, GSVIVG01035359001, GSVIVG01035360001, GSVIVG01035362001, GSVIVG01035368001, GSVIVG01035373001, GSVIVG01035376001, GSVIVG01035377001, GSVIVG01035381001, GSVIVG01035382001, GSVIVG01035385001, GSVIVG01035386001, GSVIVG01035388001, GSVIVG01035391001,
GSVIVG01035396001, GSVIVG01035397001, GSVIVG01035399001, GSVIVG01035404001, GSVIVG01035407001, GSVIVG01035410001, GSVIVG01035411001, GSVIVG01035413001, GSVIVG01035416001, GSVIVG01035428001, GSVIVG01035429001, GSVIVG01035430001, GSVIVG01035433001, GSVIVG01035437001, GSVIVG01035440001, GSVIVG01035441001, GSVIVG01035450001, GSVIVG01035459001, GSVIVG01035461001, GSVIVG01035465001, GSVIVG01035466001, GSVIVG01035470001, GSVIVG01035471001, GSVIVG01035476001, GSVIVG01035477001,
GSVIVG01035479001, GSVIVG01035481001, GSVIVG01035482001, GSVIVG01035483001, GSVIVG01035484001, GSVIVG01035487001, GSVIVG01035491001, GSVIVG01035494001, GSVIVG01035496001, GSVIVG01035499001, GSVIVG01035502001, GSVIVG01035504001, GSVIVG01035505001, GSVIVG01035507001, GSVIVG01035510001, GSVIVG01035512001, GSVIVG01035514001, GSVIVG01035517001, GSVIVG01035519001, GSVIVG01035520001, GSVIVG01035521001, GSVIVG01035525001, GSVIVG01035527001, GSVIVG01035528001, GSVIVG01035529001,
GSVIVG01035530001, GSVIVG01035535001, GSVIVG01035536001, GSVIVG01035538001, GSVIVG01035543001, GSVIVG01035547001, GSVIVG01035549001, GSVIVG01035552001, GSVIVG01035555001, GSVIVG01035556001, GSVIVG01035558001, GSVIVG01035559001, GSVIVG01035560001, GSVIVG01035563001, GSVIVG01035564001, GSVIVG01035568001, GSVIVG01035569001, GSVIVG01035570001, GSVIVG01035573001, GSVIVG01035582001, GSVIVG01035584001, GSVIVG01035586001, GSVIVG01035587001, GSVIVG01035590001, GSVIVG01035592001,
GSVIVG01035593001, GSVIVG01035599001, GSVIVG01035600001, GSVIVG01035602001, GSVIVG01035603001, GSVIVG01035604001, GSVIVG01035605001, GSVIVG01035608001, GSVIVG01035611001, GSVIVG01035613001, GSVIVG01035614001, GSVIVG01035618001, GSVIVG01035620001, GSVIVG01035623001, GSVIVG01035625001, GSVIVG01035629001, GSVIVG01035630001, GSVIVG01035634001, GSVIVG01035636001, GSVIVG01035638001, GSVIVG01035639001, GSVIVG01035640001, GSVIVG01035642001, GSVIVG01035645001, GSVIVG01035646001,
GSVIVG01035648001, GSVIVG01035650001, GSVIVG01035651001, GSVIVG01035654001, GSVIVG01035657001, GSVIVG01035659001, GSVIVG01035664001, GSVIVG01035667001, GSVIVG01035669001, GSVIVG01035672001, GSVIVG01035674001, GSVIVG01035677001, GSVIVG01035678001, GSVIVG01035693001, GSVIVG01035704001, GSVIVG01035712001, GSVIVG01035714001, GSVIVG01035716001, GSVIVG01035718001, GSVIVG01035724001, GSVIVG01035726001, GSVIVG01035727001, GSVIVG01035728001, GSVIVG01035731001, GSVIVG01035732001,
GSVIVG01035733001, GSVIVG01035736001, GSVIVG01035737001, GSVIVG01035739001, GSVIVG01035740001, GSVIVG01035741001, GSVIVG01035748001, GSVIVG01035750001, GSVIVG01035757001, GSVIVG01035760001, GSVIVG01035762001, GSVIVG01035763001, GSVIVG01035765001, GSVIVG01035769001, GSVIVG01035771001, GSVIVG01035772001, GSVIVG01035773001, GSVIVG01035774001, GSVIVG01035777001, GSVIVG01035778001, GSVIVG01035780001, GSVIVG01035782001, GSVIVG01035784001, GSVIVG01035786001, GSVIVG01035788001,
GSVIVG01035790001, GSVIVG01035792001, GSVIVG01035794001, GSVIVG01035796001, GSVIVG01035797001, GSVIVG01035800001, GSVIVG01035801001, GSVIVG01035803001, GSVIVG01035804001, GSVIVG01035815001, GSVIVG01035817001, GSVIVG01035819001, GSVIVG01035830001, GSVIVG01035833001, GSVIVG01035834001, GSVIVG01035837001, GSVIVG01035838001, GSVIVG01035843001, GSVIVG01035850001, GSVIVG01035853001, GSVIVG01035856001, GSVIVG01035857001, GSVIVG01035859001, GSVIVG01035861001, GSVIVG01035863001,
GSVIVG01035866001, GSVIVG01035867001, GSVIVG01035869001, GSVIVG01035872001, GSVIVG01035873001, GSVIVG01035876001, GSVIVG01035878001, GSVIVG01035879001, GSVIVG01035880001, GSVIVG01035881001, GSVIVG01035882001, GSVIVG01035883001, GSVIVG01035884001, GSVIVG01035885001, GSVIVG01035889001, GSVIVG01035890001, GSVIVG01035892001, GSVIVG01035894001, GSVIVG01035896001, GSVIVG01035903001, GSVIVG01035904001, GSVIVG01035913001, GSVIVG01035914001, GSVIVG01035915001, GSVIVG01035917001,
GSVIVG01035923001, GSVIVG01035927001, GSVIVG01035929001, GSVIVG01035930001, GSVIVG01035933001, GSVIVG01035938001, GSVIVG01035939001, GSVIVG01035940001, GSVIVG01035941001, GSVIVG01035942001, GSVIVG01035945001, GSVIVG01035946001, GSVIVG01035950001, GSVIVG01035952001, GSVIVG01035954001, GSVIVG01035956001, GSVIVG01035957001, GSVIVG01035958001, GSVIVG01035959001, GSVIVG01035962001, GSVIVG01035963001, GSVIVG01035964001, GSVIVG01035965001, GSVIVG01035968001, GSVIVG01035970001,
GSVIVG01035972001, GSVIVG01035976001, GSVIVG01035977001, GSVIVG01035979001, GSVIVG01035980001, GSVIVG01035981001, GSVIVG01035984001, GSVIVG01035992001, GSVIVG01035995001, GSVIVG01035997001, GSVIVG01036005001, GSVIVG01036007001, GSVIVG01036009001, GSVIVG01036013001, GSVIVG01036017001, GSVIVG01036018001, GSVIVG01036028001, GSVIVG01036032001, GSVIVG01036034001, GSVIVG01036039001, GSVIVG01036041001, GSVIVG01036046001, GSVIVG01036049001, GSVIVG01036051001, GSVIVG01036053001,
GSVIVG01036054001, GSVIVG01036056001, GSVIVG01036059001, GSVIVG01036062001, GSVIVG01036063001, GSVIVG01036067001, GSVIVG01036071001, GSVIVG01036076001, GSVIVG01036077001, GSVIVG01036080001, GSVIVG01036083001, GSVIVG01036084001, GSVIVG01036086001, GSVIVG01036089001, GSVIVG01036090001, GSVIVG01036092001, GSVIVG01036100001, GSVIVG01036101001, GSVIVG01036102001, GSVIVG01036103001, GSVIVG01036104001, GSVIVG01036109001, GSVIVG01036113001, GSVIVG01036116001, GSVIVG01036120001,
GSVIVG01036121001, GSVIVG01036124001, GSVIVG01036127001, GSVIVG01036131001, GSVIVG01036134001, GSVIVG01036136001, GSVIVG01036139001, GSVIVG01036140001, GSVIVG01036141001, GSVIVG01036145001, GSVIVG01036146001, GSVIVG01036148001, GSVIVG01036150001, GSVIVG01036151001, GSVIVG01036152001, GSVIVG01036157001, GSVIVG01036160001, GSVIVG01036162001, GSVIVG01036169001, GSVIVG01036171001, GSVIVG01036173001, GSVIVG01036175001, GSVIVG01036176001, GSVIVG01036184001, GSVIVG01036186001,
GSVIVG01036187001, GSVIVG01036194001, GSVIVG01036210001, GSVIVG01036211001, GSVIVG01036214001, GSVIVG01036215001, GSVIVG01036217001, GSVIVG01036223001, GSVIVG01036230001, GSVIVG01036237001, GSVIVG01036248001, GSVIVG01036250001, GSVIVG01036252001, GSVIVG01036255001, GSVIVG01036261001, GSVIVG01036262001, GSVIVG01036265001, GSVIVG01036267001, GSVIVG01036275001, GSVIVG01036276001, GSVIVG01036277001, GSVIVG01036283001, GSVIVG01036284001, GSVIVG01036288001, GSVIVG01036292001,
GSVIVG01036295001, GSVIVG01036297001, GSVIVG01036299001, GSVIVG01036315001, GSVIVG01036344001, GSVIVG01036346001, GSVIVG01036348001, GSVIVG01036366001, GSVIVG01036381001, GSVIVG01036383001, GSVIVG01036385001, GSVIVG01036387001, GSVIVG01036388001, GSVIVG01036391001, GSVIVG01036393001, GSVIVG01036396001, GSVIVG01036397001, GSVIVG01036398001, GSVIVG01036400001, GSVIVG01036407001, GSVIVG01036408001, GSVIVG01036420001, GSVIVG01036421001, GSVIVG01036422001, GSVIVG01036426001,
GSVIVG01036430001, GSVIVG01036431001, GSVIVG01036432001, GSVIVG01036434001, GSVIVG01036437001, GSVIVG01036440001, GSVIVG01036442001, GSVIVG01036443001, GSVIVG01036444001, GSVIVG01036447001, GSVIVG01036449001, GSVIVG01036451001, GSVIVG01036457001, GSVIVG01036460001, GSVIVG01036464001, GSVIVG01036466001, GSVIVG01036473001, GSVIVG01036476001, GSVIVG01036477001, GSVIVG01036480001, GSVIVG01036482001, GSVIVG01036487001, GSVIVG01036493001, GSVIVG01036495001, GSVIVG01036509001,
GSVIVG01036514001, GSVIVG01036519001, GSVIVG01036521001, GSVIVG01036523001, GSVIVG01036527001, GSVIVG01036529001, GSVIVG01036531001, GSVIVG01036537001, GSVIVG01036547001, GSVIVG01036549001, GSVIVG01036551001, GSVIVG01036556001, GSVIVG01036560001, GSVIVG01036566001, GSVIVG01036572001, GSVIVG01036585001, GSVIVG01036586001, GSVIVG01036587001, GSVIVG01036591001, GSVIVG01036596001, GSVIVG01036597001, GSVIVG01036598001, GSVIVG01036601001, GSVIVG01036609001, GSVIVG01036610001,
GSVIVG01036614001, GSVIVG01036629001, GSVIVG01036635001, GSVIVG01036642001, GSVIVG01036644001, GSVIVG01036645001, GSVIVG01036647001, GSVIVG01036648001, GSVIVG01036649001, GSVIVG01036651001, GSVIVG01036652001, GSVIVG01036653001, GSVIVG01036664001, GSVIVG01036668001, GSVIVG01036669001, GSVIVG01036674001, GSVIVG01036676001, GSVIVG01036678001, GSVIVG01036683001, GSVIVG01036685001, GSVIVG01036691001, GSVIVG01036692001, GSVIVG01036694001, GSVIVG01036698001, GSVIVG01036699001,
GSVIVG01036702001, GSVIVG01036703001, GSVIVG01036705001, GSVIVG01036708001, GSVIVG01036711001, GSVIVG01036712001, GSVIVG01036716001, GSVIVG01036717001, GSVIVG01036721001, GSVIVG01036722001, GSVIVG01036726001, GSVIVG01036732001, GSVIVG01036734001, GSVIVG01036735001, GSVIVG01036748001, GSVIVG01036750001, GSVIVG01036751001, GSVIVG01036758001, GSVIVG01036760001, GSVIVG01036761001, GSVIVG01036762001, GSVIVG01036771001, GSVIVG01036773001, GSVIVG01036780001, GSVIVG01036782001,
GSVIVG01036786001, GSVIVG01036788001, GSVIVG01036789001, GSVIVG01036797001, GSVIVG01036802001, GSVIVG01036807001, GSVIVG01036812001, GSVIVG01036815001, GSVIVG01036817001, GSVIVG01036834001, GSVIVG01036852001, GSVIVG01036853001, GSVIVG01036865001, GSVIVG01036869001, GSVIVG01036870001, GSVIVG01036874001, GSVIVG01036878001, GSVIVG01036879001, GSVIVG01036881001, GSVIVG01036885001, GSVIVG01036895001, GSVIVG01036901001, GSVIVG01036905001, GSVIVG01036908001, GSVIVG01036912001,
GSVIVG01036916001, GSVIVG01036918001, GSVIVG01036919001, GSVIVG01036922001, GSVIVG01036925001, GSVIVG01036932001, GSVIVG01036935001, GSVIVG01036936001, GSVIVG01036938001, GSVIVG01036939001, GSVIVG01036940001, GSVIVG01036941001, GSVIVG01036943001, GSVIVG01036944001, GSVIVG01036958001, GSVIVG01036959001, GSVIVG01036961001, GSVIVG01036965001, GSVIVG01036968001, GSVIVG01036969001, GSVIVG01036973001, GSVIVG01036975001, GSVIVG01036976001, GSVIVG01036981001, GSVIVG01036982001,
GSVIVG01036997001, GSVIVG01036998001, GSVIVG01037007001, GSVIVG01037014001, GSVIVG01037022001, GSVIVG01037031001, GSVIVG01037040001, GSVIVG01037043001, GSVIVG01037044001, GSVIVG01037047001, GSVIVG01037051001, GSVIVG01037052001, GSVIVG01037053001, GSVIVG01037055001, GSVIVG01037056001, GSVIVG01037062001, GSVIVG01037064001, GSVIVG01037065001, GSVIVG01037067001, GSVIVG01037069001, GSVIVG01037083001, GSVIVG01037084001, GSVIVG01037085001, GSVIVG01037088001, GSVIVG01037092001,
GSVIVG01037101001, GSVIVG01037105001, GSVIVG01037109001, GSVIVG01037112001, GSVIVG01037114001, GSVIVG01037116001, GSVIVG01037123001, GSVIVG01037127001, GSVIVG01037128001, GSVIVG01037129001, GSVIVG01037131001, GSVIVG01037132001, GSVIVG01037134001, GSVIVG01037136001, GSVIVG01037138001, GSVIVG01037142001, GSVIVG01037150001, GSVIVG01037157001, GSVIVG01037158001, GSVIVG01037168001, GSVIVG01037170001, GSVIVG01037172001, GSVIVG01037175001, GSVIVG01037176001, GSVIVG01037179001,
GSVIVG01037180001, GSVIVG01037188001, GSVIVG01037192001, GSVIVG01037193001, GSVIVG01037200001, GSVIVG01037210001, GSVIVG01037212001, GSVIVG01037213001, GSVIVG01037217001, GSVIVG01037219001, GSVIVG01037221001, GSVIVG01037227001, GSVIVG01037230001, GSVIVG01037231001, GSVIVG01037235001, GSVIVG01037237001, GSVIVG01037243001, GSVIVG01037248001, GSVIVG01037250001, GSVIVG01037251001, GSVIVG01037255001, GSVIVG01037256001, GSVIVG01037257001, GSVIVG01037259001, GSVIVG01037260001,
GSVIVG01037261001, GSVIVG01037262001, GSVIVG01037267001, GSVIVG01037270001, GSVIVG01037278001, GSVIVG01037280001, GSVIVG01037286001, GSVIVG01037289001, GSVIVG01037291001, GSVIVG01037295001, GSVIVG01037297001, GSVIVG01037307001, GSVIVG01037319001, GSVIVG01037327001, GSVIVG01037329001, GSVIVG01037331001, GSVIVG01037332001, GSVIVG01037333001, GSVIVG01037337001, GSVIVG01037342001, GSVIVG01037354001, GSVIVG01037356001, GSVIVG01037362001, GSVIVG01037364001, GSVIVG01037367001,
GSVIVG01037374001, GSVIVG01037377001, GSVIVG01037380001, GSVIVG01037385001, GSVIVG01037389001, GSVIVG01037390001, GSVIVG01037393001, GSVIVG01037395001, GSVIVG01037396001, GSVIVG01037397001, GSVIVG01037398001, GSVIVG01037402001, GSVIVG01037411001, GSVIVG01037415001, GSVIVG01037416001, GSVIVG01037417001, GSVIVG01037421001, GSVIVG01037422001, GSVIVG01037424001, GSVIVG01037430001, GSVIVG01037431001, GSVIVG01037432001, GSVIVG01037435001, GSVIVG01037437001, GSVIVG01037443001,
GSVIVG01037446001, GSVIVG01037455001, GSVIVG01037457001, GSVIVG01037466001, GSVIVG01037467001, GSVIVG01037470001, GSVIVG01037473001, GSVIVG01037479001, GSVIVG01037483001, GSVIVG01037485001, GSVIVG01037488001, GSVIVG01037507001, GSVIVG01037509001, GSVIVG01037511001, GSVIVG01037513001, GSVIVG01037518001, GSVIVG01037524001, GSVIVG01037528001, GSVIVG01037529001, GSVIVG01037530001, GSVIVG01037531001, GSVIVG01037533001, GSVIVG01037537001, GSVIVG01037540001, GSVIVG01037542001,
GSVIVG01037551001, GSVIVG01037558001, GSVIVG01037560001, GSVIVG01037566001, GSVIVG01037570001, GSVIVG01037575001, GSVIVG01037580001, GSVIVG01037585001, GSVIVG01037591001, GSVIVG01037592001, GSVIVG01037594001, GSVIVG01037596001, GSVIVG01037606001, GSVIVG01037609001, GSVIVG01037614001, GSVIVG01037619001, GSVIVG01037621001, GSVIVG01037625001, GSVIVG01037626001, GSVIVG01037631001, GSVIVG01037632001, GSVIVG01037634001, GSVIVG01037640001, GSVIVG01037644001, GSVIVG01037651001,
GSVIVG01037655001, GSVIVG01037656001, GSVIVG01037664001, GSVIVG01037667001, GSVIVG01037669001, GSVIVG01037670001, GSVIVG01037671001, GSVIVG01037673001, GSVIVG01037676001, GSVIVG01037681001, GSVIVG01037683001, GSVIVG01037685001, GSVIVG01037686001, GSVIVG01037688001, GSVIVG01037689001, GSVIVG01037694001, GSVIVG01037695001, GSVIVG01037696001, GSVIVG01037697001, GSVIVG01037698001, GSVIVG01037702001, GSVIVG01037703001, GSVIVG01037705001, GSVIVG01037708001, GSVIVG01037709001,
GSVIVG01037710001, GSVIVG01037711001, GSVIVG01037712001, GSVIVG01037714001, GSVIVG01037718001, GSVIVG01037719001, GSVIVG01037720001, GSVIVG01037723001, GSVIVG01037728001, GSVIVG01037730001, GSVIVG01037738001, GSVIVG01037739001, GSVIVG01037749001, GSVIVG01037750001, GSVIVG01037751001, GSVIVG01037758001, GSVIVG01037759001, GSVIVG01037760001, GSVIVG01037761001, GSVIVG01037766001, GSVIVG01037771001, GSVIVG01037774001, GSVIVG01037775001, GSVIVG01037780001, GSVIVG01037781001,
GSVIVG01037782001, GSVIVG01037786001, GSVIVG01037793001, GSVIVG01037798001, GSVIVG01037805001, GSVIVG01037807001, GSVIVG01037810001, GSVIVG01037811001, GSVIVG01037817001, GSVIVG01037819001, GSVIVG01037826001, GSVIVG01037829001, GSVIVG01037840001, GSVIVG01037843001, GSVIVG01037848001, GSVIVG01037850001, GSVIVG01037851001, GSVIVG01037854001, GSVIVG01037855001, GSVIVG01037857001, GSVIVG01037861001, GSVIVG01037871001, GSVIVG01037872001, GSVIVG01037877001, GSVIVG01037881001,
GSVIVG01037885001, GSVIVG01037887001, GSVIVG01037895001, GSVIVG01037897001, GSVIVG01037900001, GSVIVG01037903001, GSVIVG01037905001, GSVIVG01037910001, GSVIVG01037911001, GSVIVG01037920001, GSVIVG01037921001, GSVIVG01037927001, GSVIVG01037936001, GSVIVG01037942001, GSVIVG01037945001, GSVIVG01037948001, GSVIVG01037954001, GSVIVG01037956001, GSVIVG01037962001, GSVIVG01037969001, GSVIVG01037972001, GSVIVG01037973001, GSVIVG01037987001, GSVIVG01038006001, GSVIVG01038015001,
GSVIVG01038022001, GSVIVG01038023001, GSVIVG01038025001, GSVIVG01038038001, GSVIVG01038041001, GSVIVG01038046001, GSVIVG01038073001, GSVIVG01038075001, GSVIVG01038077001, GSVIVG01038082001, GSVIVG01038086001, GSVIVG01038087001, GSVIVG01038094001, GSVIVG01038099001, GSVIVG01038101001, GSVIVG01038105001, GSVIVG01038106001, GSVIVG01038111001, GSVIVG01038112001, GSVIVG01038113001, GSVIVG01038127001, GSVIVG01038135001, GSVIVG01038138001, GSVIVG01038139001, GSVIVG01038141001,
GSVIVG01038142001, GSVIVG01038143001, GSVIVG01038144001, GSVIVG01038146001, GSVIVG01038149001, GSVIVG01038151001, GSVIVG01038152001, GSVIVG01038154001, GSVIVG01038159001, GSVIVG01038162001, GSVIVG01038172001, GSVIVG01038174001, GSVIVG01038175001, GSVIVG01038177001, GSVIVG01038178001, GSVIVG01038184001, GSVIVG01038186001, GSVIVG01038190001, GSVIVG01038192001, GSVIVG01038193001, GSVIVG01038198001, GSVIVG01038201001, GSVIVG01038202001, GSVIVG01038206001, GSVIVG01038211001,
GSVIVG01038213001, GSVIVG01038223001, GSVIVG01038224001, GSVIVG01038225001, GSVIVG01038227001, GSVIVG01038230001, GSVIVG01038231001, GSVIVG01038234001, GSVIVG01038237001, GSVIVG01038238001, GSVIVG01038240001, GSVIVG01038241001, GSVIVG01038243001, GSVIVG01038244001, GSVIVG01038245001, GSVIVG01038249001, GSVIVG01038256001, GSVIVG01038259001, GSVIVG01038260001, GSVIVG01038261001, GSVIVG01038267001, GSVIVG01038281001, GSVIVG01038286001, GSVIVG01038304001, GSVIVG01038308001,
GSVIVG01038310001, GSVIVG01038321001, GSVIVG01038322001, GSVIVG01038331001, GSVIVG01038346001, GSVIVG01038349001, GSVIVG01038350001, GSVIVG01038352001, GSVIVG01038353001, GSVIVG01038360001, GSVIVG01038361001, GSVIVG01038367001, GSVIVG01038373001, GSVIVG01038378001, GSVIVG01038380001, GSVIVG01038384001, GSVIVG01038385001, GSVIVG01038390001, GSVIVG01038392001, GSVIVG01038396001, GSVIVG01038405001, GSVIVG01038407001, GSVIVG01038410001, GSVIVG01038412001, GSVIVG01038417001,
GSVIVG01038418001, GSVIVG01038423001, GSVIVG01038425001, GSVIVG01038429001, GSVIVG01038433001, GSVIVG01038449001, GSVIVG01038458001, GSVIVG01038461001, GSVIVG01038465001, GSVIVG01038476001, GSVIVG01038480001, GSVIVG01038486001, GSVIVG01038487001, GSVIVG01038492001, GSVIVG01038501001, GSVIVG01038503001, GSVIVG01038505001, GSVIVG01038510001, GSVIVG01038513001, GSVIVG01038516001, GSVIVG01038519001, GSVIVG01038521001, GSVIVG01038525001, GSVIVG01038529001, GSVIVG01038531001,
GSVIVG01038534001, GSVIVG01038547001, GSVIVG01038548001, GSVIVG01038550001, GSVIVG01038551001, GSVIVG01038554001, GSVIVG01038560001, GSVIVG01038562001, GSVIVG01038564001, GSVIVG01038565001, GSVIVG01038567001, GSVIVG01038571001, GSVIVG01038582001, GSVIVG01038583001, GSVIVG01038591001, GSVIVG01038593001, GSVIVG01038595001, GSVIVG01038598001, GSVIVG01038603001, GSVIVG01038605001, GSVIVG01038607001, GSVIVG01038611001, GSVIVG01038613001, GSVIVG01038614001, GSVIVG01038618001,
GSVIVG01038619001, GSVIVG01038622001, GSVIVG01038626001, GSVIVG01038627001, GSVIVG01038629001, GSVIVG01038630001, GSVIVG01038632001, GSVIVG01038633001, GSVIVG01038634001, GSVIVG01038639001, GSVIVG01038640001, GSVIVG01038641001, GSVIVG01038643001, GSVIVG01038649001, GSVIVG01038655001, GSVIVG01038656001, GSVIVG01038660001, GSVIVG01038664001, GSVIVG01038665001, GSVIVG01038666001, GSVIVG01038668001, GSVIVG01038670001, GSVIVG01038674001, GSVIVG01038683001, GSVIVG01038688001,
GSVIVG01038689001, GSVIVG01038695001, GSVIVG01038698001, GSVIVG01038699001, GSVIVG01038702001, GSVIVG01038705001, GSVIVG01038707001, GSVIVG01038708001, GSVIVG01038710001, GSVIVG01038714001, GSVIVG01038715001, GSVIVG01038718001, GSVIVG01038721001, GSVIVG01038724001, GSVIVG01038730001, GSVIVG01038732001, GSVIVG01038744001, GSVIVG01038745001, GSVIVG01038756001, GSVIVG01038775001, GSVIVG01038787001, GSVIVG01038792001, GSVIVG01038802001

Regulon: GSVIVG01027579001 targets
